Protein translocation > nucleus > nucleocytoplasmic transport
Triticum turgidum, MapMan bin assignment (PLAZA 5.0)

Identifier: 23.5.1
Parent bin: Protein translocation > nucleus
Child terms with annotated genes: Protein translocation > nucleus > nucleocytoplasmic transport > nuclear pore complex (NPC) (73); Protein translocation > nucleus > nucleocytoplasmic transport > cargo receptor activities (52); Protein translocation > nucleus > nucleocytoplasmic transport > GTPase (Ran) (3); Protein translocation > nucleus > nucleocytoplasmic transport > Ran-activating protein (Ran-GAP) (3); Protein translocation > nucleus > nucleocytoplasmic transport > Ran-activation accessory protein (RanBP1) (4); Protein translocation > nucleus > nucleocytoplasmic transport > RanGDP-specific nuclear import factor (NTF2) (5)

Protein translocation > nucleus > nucleocytoplasmic transport > nuclear pore complex (NPC) (73):
TRITD2Bv1G034320 TRITD6Bv1G181600 TRITD6Av1G190690 TRITD3Av1G181940 TRITD1Av1G006480 TRITD4Bv1G093000 TRITD2Av1G022800 TRITD1Bv1G187960 TRITD3Av1G221680 TRITD7Bv1G174020 TRITD7Av1G224400 TRITD3Bv1G085800 TRITD3Bv1G234590 TRITD1Av1G007060 TRITD6Av1G166760 TRITD6Bv1G151790 TRITD5Bv1G137180 TRITD3Av1G243180 TRITD4Av1G139900 TRITD5Bv1G088770 TRITD3Av1G148310 TRITD3Bv1G162260 TRITD2Bv1G099740 TRITD5Av1G197520 TRITD3Av1G079610
TRITD4Av1G182950 TRITD4Bv1G022710 TRITD7Av1G047310 TRITD2Av1G022790 TRITD4Bv1G060170 TRITD1Bv1G007810 TRITD4Bv1G144240 TRITD1Av1G021360 TRITD5Av1G147620 TRITD6Bv1G048510 TRITD4Bv1G145070 TRITD1Av1G144040 TRITD3Bv1G162400 TRITD2Av1G124160 TRITD6Av1G197280 TRITD4Bv1G169580 TRITD1Bv1G017150 TRITD6Av1G076030 TRITD3Av1G152080 TRITD3Bv1G134530 TRITD3Av1G181930 TRITD3Bv1G208100 TRITD1Av1G198320 TRITD5Av1G215620 TRITD7Av1G239430
TRITD2Av1G250100 TRITD5Bv1G212010 TRITD4Av1G025580 TRITD6Av1G034970 TRITD5Bv1G190690 TRITD1Av1G013130 TRITD5Av1G086340 TRITD5Bv1G055250 TRITD5Av1G105920 TRITD4Av1G025000 TRITD3Bv1G058850 TRITD1Bv1G024410 TRITD1Bv1G009420 TRITD1Bv1G136110 TRITD4Av1G078390 TRITD4Av1G004580 TRITD7Bv1G021260 TRITD2Av1G026440 TRITD3Bv1G131580 TRITD7Bv1G188790 TRITD6Bv1G191310 TRITD2Bv1G211790 TRITD6Bv1G086170

Protein translocation > nucleus > nucleocytoplasmic transport > cargo receptor activities (52):
TRITD1Av1G021430, TRITD1Av1G039750, TRITD1Av1G096190, TRITD1Av1G096550, TRITD1Av1G142900, TRITD1Bv1G024500, TRITD1Bv1G052450, TRITD1Bv1G099330, TRITD1Bv1G100410, TRITD1Bv1G135530, TRITD2Av1G021480, TRITD2Av1G024960, TRITD2Av1G055800, TRITD2Av1G063960, TRITD2Av1G161170, TRITD2Av1G295430, TRITD2Bv1G028250, TRITD2Bv1G032280, TRITD2Bv1G066840, TRITD2Bv1G078790, TRITD2Bv1G135550, TRITD2Bv1G265420, TRITD3Av1G067930, TRITD3Av1G079570, TRITD3Av1G096260,
TRITD3Av1G119460, TRITD3Av1G204470, TRITD3Bv1G055690, TRITD3Bv1G076430, TRITD3Bv1G085950, TRITD3Bv1G095490, TRITD4Av1G038760, TRITD4Av1G054140, TRITD4Av1G083990, TRITD4Av1G136000, TRITD4Av1G195250, TRITD4Av1G208050, TRITD4Bv1G010870, TRITD4Bv1G063670, TRITD4Bv1G095910, TRITD4Bv1G131930, TRITD5Av1G040270, TRITD5Av1G043640, TRITD5Bv1G013910, TRITD5Bv1G020860, TRITD5Bv1G040490, TRITD5Bv1G040710, TRITD5Bv1G251580, TRITD5Bv1G252630, TRITD7Av1G073400,
TRITD7Bv1G049270, TRITD7Bv1G126880

Protein translocation > nucleus > nucleocytoplasmic transport > GTPase (Ran) (3):
TRITD1Av1G219770, TRITD1Bv1G217540, TRITD7Bv1G144040

Protein translocation > nucleus > nucleocytoplasmic transport > Ran-activating protein (Ran-GAP) (3):
TRITD1Bv1G149030, TRITD3Av1G233300, TRITD3Bv1G221800

Protein translocation > nucleus > nucleocytoplasmic transport > Ran-activation accessory protein (RanBP1) (4):
TRITD1Av1G143600 TRITD1Bv1G135820 TRITD4Av1G053600 TRITD4Bv1G119670

Protein translocation > nucleus > nucleocytoplasmic transport > RanGDP-specific nuclear import factor (NTF2) (5):
TRITD3Av1G202870, TRITD3Bv1G229490, TRITD5Bv1G160190, TRITD7Av1G104880, TRITD7Bv1G077620
